Organism: Homo sapiens

Components:
- NME5 (Nucleoside diphosphate kinase 5, UniProt P56597)
- DYDC2 (DPY30 domain-containing protein 2, UniProt Q96IM9)

hu.MAP: huMAP3_01402.1
Evidence: machine learning method evidence used in automatic assertion (ECO:0008004)

Complex: Predicted complex DYDC2-NME5
Complex Portal accession: CPX-19179